# Caffeine metabolism - Sclerotinia sclerotiorum
KEGG pathway ssl00232
Organism: Sclerotinia sclerotiorum (Eukaryotes > Fungi > Ascomycetes > Leotiomycetes)
The steps and any description are KEGG's general ones. This genome's genes are matched to them by orthology.
Class: Metabolism > Biosynthesis of other secondary metabolites

Reactions:
- 1-Methylxanthine => 1-Methyluric acid. 1-Methylxanthine + H2O + Oxygen <=> 1-Methyluric acid + Hydrogen peroxide (R07942, EC 1.17.3.2). Catalysed by xanthine dehydrogenase/oxidase: SS1G_08428, SS1G_14350.
- 1,3,7-Trimethyluric acid => 3,6,8-Trimethylallantoin. 1,3,7-Trimethyluric acid + Oxygen + 2 H2O <=> 3,6,8-Trimethylallantoin + CO2 + Hydrogen peroxide (R07981, EC 1.7.3.3). Catalysed by urate oxidase: SS1G_00106.
- 1,7-Dimethylxanthine => 1,7-Dimethyluric acid. 1,7-Dimethylxanthine + Oxygen + H2O <=> 1,7-Dimethyluric acid + Hydrogen peroxide (R07977, EC 1.17.3.2). Catalysed by xanthine dehydrogenase/oxidase: SS1G_08428, SS1G_14350.
- Theobromine => 3,7-Dimethyluric acid. Theobromine + H2O + Oxygen <=> 3,7-Dimethyluric acid + Hydrogen peroxide (R07978, EC 1.17.3.2). Catalysed by xanthine dehydrogenase/oxidase: SS1G_08428, SS1G_14350.
- 7-Methylxanthine => 7-Methyluric acid. 7-Methylxanthine + Oxygen + H2O <=> 7-Methyluric acid + Hydrogen peroxide (R07979, EC 1.17.3.2). Catalysed by xanthine dehydrogenase/oxidase: SS1G_08428, SS1G_14350.

Compounds on the reference map, across all species:
Glyoxylate; Xanthine; Xanthosine; Theophylline; Theobromine; Caffeine; 1,7-Dimethylxanthine; 7-Methylxanthosine; 7-Methylxanthine; 7-Methyluric acid; 1,7-Dimethyluric acid; 3-Methylxanthine; 1-Methylxanthine; 1-Methyluric acid; 3,7-Dimethyluric acid; 1,3,7-Trimethyluric acid; 3,6,8-Trimethylallantoin; N-Methylurea; N,N'-Dimethylurea; 5-Acetylamino-6-formylamino-3-methyluracil; 5-Acetylamino-6-amino-3-methyluracil; 1,3,7-Trimethyl-5-hydroxyisourate

Related pathways:
- Purine metabolism; Glyoxylate and dicarboxylate metabolism
